Organism: Bifidobacterium dolichotidis. Proteins placed by automatic annotation (unreviewed entries).

Sub-pathway: L-homoserine from L-aspartate
Step 1 of 3: aspartate kinase (EC 2.7.2.4). Genes: D2E26_1207 (A0A430FQN5), D2E26_1208 (A0A430FQS7)
  L-aspartate + ATP = 4-phospho-L-aspartate + ADP [RHEA:23776]
Step 2 of 3: aspartate-semialdehyde dehydrogenase (EC 1.2.1.11). Genes: asd (D2E26_1206, A0A430FQN1)
  L-aspartate 4-semialdehyde + phosphate + NADP(+) = 4-phospho-L-aspartate + NADPH + H(+) [RHEA:24284]
Step 3 of 3: homoserine dehydrogenase (EC 1.1.1.3). Genes: D2E26_0070 (A0A430FRM5)
  L-homoserine + NAD(+) = L-aspartate 4-semialdehyde + NADH + H(+) [RHEA:15757]
  L-homoserine + NADP(+) = L-aspartate 4-semialdehyde + NADPH + H(+) [RHEA:15761]

Sub-pathway: O-acetyl-L-homoserine from L-homoserine
Step 1 of 1: homoserine O-acetyltransferase (EC 2.3.1.31). Genes: metAA (D2E26_0045, A0A430FRH7)
  L-homoserine + acetyl-CoA = O-acetyl-L-homoserine + CoA [RHEA:13701]

Pathway: L-methionine biosynthesis via de novo pathway (amino-acid biosynthesis) in Bifidobacterium dolichotidis.
